Glycosylphosphatidylinositol-anchor biosynthesis in Zopfia rhizophila CBS 207.26

Class: Glycolipid biosynthesis. Proteins placed by automatic annotation (unreviewed entries).

Other members. Genes: K469DRAFT_731892 (A0A6A6DF59), K469DRAFT_643033 (A0A6A6DFT7), K469DRAFT_642802 (A0A6A6DIX5), K469DRAFT_643899 (A0A6A6DJD6), K469DRAFT_714524 (A0A6A6DNA1), K469DRAFT_673000 (A0A6A6DPQ8), K469DRAFT_670777 (A0A6A6DQ20), K469DRAFT_690031 (A0A6A6DZ70), K469DRAFT_750870 (A0A6A6E1Y1), K469DRAFT_707003 (A0A6A6E349), K469DRAFT_626837 (A0A6A6EAM5), K469DRAFT_703054 (A0A6A6EBB3), K469DRAFT_564577 (A0A6A6EGC5), K469DRAFT_730851 (A0A6A6EKV1), K469DRAFT_553490 (A0A6A6ELG9), K469DRAFT_731237 (A0A6A6EPU4), K469DRAFT_694407 (A0A6A6EQB4), K469DRAFT_127252 (A0A6A6EUG1)
